spermine and spermidine degradation III

Organism: Linum usitatissimum
Source: FlaxCyc enzyme list, placed on PMN pathways by enzyme name (computationally predicted pathway/genome database)

Steps:
1. spermine + dioxygen + H2O => spermidine + 3-aminopropanal + hydrogen peroxide (EC 1.5.3.17, 1.5.3.16; RXN-9015)
   enzyme: spermine oxidase, encoded by LUS10024311.G, LUS10042127.G, LUS10042168.G, LUS10015996.G, LUS10028817.G, LUS10019725.G, LUS10006011.G, LUS10006012.G, LUS10004260.G, LUS10020726.G, LUS10001044.G, LUS10005021.G, LUS10038587.G, LUS10040559.G, LUS10040558.G, LUS10029804.G, LUS10041898.G, LUS10017464.G, LUS10037885.G, LUS10029495.G, LUS10039599.G, LUS10012283.G, LUS10033928.G
2. spermidine + dioxygen + H2O => putrescine + 3-aminopropanal + hydrogen peroxide (EC 1.5.3.17; RXN-12089)
   enzyme: spermidine oxidase, encoded by LUS10024311.G, LUS10042127.G, LUS10042168.G, LUS10015996.G, LUS10028817.G, LUS10019725.G, LUS10006011.G, LUS10006012.G, LUS10004260.G, LUS10020726.G, LUS10001044.G, LUS10005021.G, LUS10038587.G, LUS10040559.G, LUS10040558.G, LUS10029804.G, LUS10041898.G, LUS10017464.G, LUS10037885.G, LUS10029495.G, LUS10039599.G, LUS10012283.G, LUS10033928.G

Genes (23): LUS10024311.G, LUS10042127.G, LUS10042168.G, LUS10015996.G, LUS10028817.G, LUS10019725.G, LUS10006011.G, LUS10006012.G, LUS10004260.G, LUS10020726.G, LUS10001044.G, LUS10005021.G, LUS10038587.G, LUS10040559.G, LUS10040558.G, LUS10029804.G, LUS10041898.G, LUS10017464.G, LUS10037885.G, LUS10029495.G, LUS10039599.G, LUS10012283.G, LUS10033928.G

Identifier: PWY-6441
Synonyms: polyamine degradation III
Pathway class: Spermine and Spermidine Degradation
Evidence in the reference record: computational

Summary (from the reference record of this pathway):
General Background Polyamines are widespread in both prokaryotes and eukaryotes, with spermine, spermidine, and putrescine being the most abundant ones. Polyamines play important roles in cell growth and differentiation, in responses to abiotic stress such as potassium deficiency, osmotic shock, drought and salt stress, and in plant-pathogen interactions. In plants, polyamines can be degraded via two routes, the so-called terminal catabolic pathway and the back-conversion pathway. In both cases, H2O2 was produced as a by-product. In the terminal catabolic pathway, plant apoplastic polyamine oxidases (PAOs) oxidize spermine and spermidine to 1,3-diaminopropane, H2O2 and the corresponding aminoaldehydes. These compounds cannot be converted directly to other polyamines. Therefore, this route is referred to as the terminal catabolic pathway [PMID 16406305]. In the back-conversion pathway, polyamines are interconverted. The peroxisome-localized PAOs oxidize spermine to spermidine, and consequently oxidize spermidine to putrescine [PMID 18583528]. Putrescine can be further degraded by putrescine oxidase (see putrescine degradation IV). About This Pathway In the back-conversion pathway, unlike in mammals where acetyl-derivatives of spermine and spemidine are the best substrates of PAOs, the plant PAOs characterized so far act much better on spermine and/or spermidine than their acetyl-derivatives [PMID 18583528, 18703589, 16778015].
